Pathway: Histidine metabolism - Actinocatenispora thailandica
KEGG pathway atl00340
Organism: Actinocatenispora thailandica (Prokaryotes > Bacteria > Actinomycetota > Actinocatenispora)
The steps and any description are KEGG's general ones. This genome's genes are matched to them by orthology.
Class: Metabolism > Amino acid metabolism

Histidine biosynthesis, PRPP => histidine (module M00026, partly present):
1) 5-Phospho-alpha-D-ribose 1-diphosphate <=> 1-(5-Phospho-D-ribosyl)-ATP. 1-(5-Phospho-D-ribosyl)-ATP + Diphosphate <=> ATP + 5-Phospho-alpha-D-ribose 1-diphosphate (R01071, EC 2.4.2.17). Catalysed by ATP phosphoribosyltransferase: hisG (Athai_30880).
2) 1-(5-Phospho-D-ribosyl)-ATP => Phosphoribosyl-AMP. 1-(5-Phospho-D-ribosyl)-ATP + H2O <=> Phosphoribosyl-AMP + Diphosphate (R04035, EC 3.6.1.31). Catalysed by phosphoribosyl-ATP pyrophosphohydrolase: hisE (Athai_30890).
3) Phosphoribosyl-AMP => 5-(5-Phospho-D-ribosylaminoformimino)-1-(5-phosphoribosyl)-imidazole-4-carboxamide. Phosphoribosyl-AMP + H2O <=> 5-(5-Phospho-D-ribosylaminoformimino)-1-(5-phosphoribosyl)-imidazole-4-carboxamide (R04037, EC 3.5.4.19). Catalysed by phosphoribosyl-AMP cyclohydrolase: Athai_24920.
4) 5-(5-Phospho-D-ribosylaminoformimino)-1-(5-phosphoribosyl)-imidazole-4-carboxamide <=> N-(5'-Phospho-D-1'-ribulosylformimino)-5-amino-1-(5''-phospho-D-ribosyl)-4-imidazolecarboxamide (R04640, EC 5.3.1.16). Catalysed by phosphoribosyl isomerase A: hisA (Athai_24830).
5) N-(5'-Phospho-D-1'-ribulosylformimino)-5-amino-1-(5''-phospho-D-ribosyl)-4-imidazolecarboxamide => D-erythro-1-(Imidazol-4-yl)glycerol 3-phosphate. N-(5'-Phospho-D-1'-ribulosylformimino)-5-amino-1-(5''-phospho-D-ribosyl)-4-imidazolecarboxamide + L-Glutamine <=> D-erythro-1-(Imidazol-4-yl)glycerol 3-phosphate + 1-(5'-Phosphoribosyl)-5-amino-4-imidazolecarboxamide + L-Glutamate (R04558, EC 4.3.2.10). Catalysed by imidazole glycerol-phosphate synthase subunit HisF: hisF (Athai_24840); imidazole glycerol-phosphate synthase subunit HisH: hisH (Athai_24820).
6) D-erythro-1-(Imidazol-4-yl)glycerol 3-phosphate => 3-(Imidazol-4-yl)-2-oxopropyl phosphate. Reaction R03457. No gene is listed for this step.
7) 3-(Imidazol-4-yl)-2-oxopropyl phosphate <=> L-Histidinol phosphate. L-Histidinol phosphate + 2-Oxoglutarate <=> 3-(Imidazol-4-yl)-2-oxopropyl phosphate + L-Glutamate (R03243, EC 2.6.1.9). Catalysed by histidinol-phosphate aminotransferase: pat (Athai_55870), hisC_1 (Athai_19290), hisC_2 (Athai_24800).
8) L-Histidinol phosphate => L-Histidinol. L-Histidinol phosphate + H2O <=> L-Histidinol + Orthophosphate (R03013, EC 3.1.3.15). Catalysed by histidinol-phosphatase: hisN (Athai_44200).
9) L-Histidinol => L-Histidinal. L-Histidinol + NAD+ <=> L-Histidinal + NADH + H+ (R03012, EC 1.1.1.23). Catalysed by histidinol dehydrogenase: hisD (Athai_24790).
10) L-Histidinal => L-Histidine. L-Histidinal + H2O + NAD+ <=> L-Histidine + NADH + H+ (R01163, EC 1.1.1.23). Catalysed by histidinol dehydrogenase: hisD.

Histidine degradation, histidine => N-formiminoglutamate => glutamate (module M00045, partly present):
1) L-Histidine => Urocanate. L-Histidine <=> Urocanate + Ammonia (R01168, EC 4.3.1.3). Catalysed by histidine ammonia-lyase: hutH_1 (Athai_07380).
2) Urocanate => 4-Imidazolone-5-propanoate. 4-Imidazolone-5-propanoate <=> Urocanate + H2O (R02914, EC 4.2.1.49). Catalysed by urocanate hydratase: hutU (Athai_07420).
3) 4-Imidazolone-5-propanoate => N-Formimino-L-glutamate. 4-Imidazolone-5-propanoate + H2O <=> N-Formimino-L-glutamate (R02288, EC 3.5.2.7). Catalysed by imidazolonepropionase: hutI (Athai_07390).
4) N-Formimino-L-glutamate => N-Formyl-L-glutamate. Reaction R02286. No gene is listed for this step.
5) N-Formyl-L-glutamate => L-Glutamate. Reaction R00525. No gene is listed for this step.

Further reactions:
* L-Histidine => Hercynine. L-Histidine + 3 S-Adenosyl-L-methionine + H+ <=> Hercynine + 3 S-Adenosyl-L-homocysteine (R01169, EC 2.1.1.44). Catalysed by L-histidine Nalpha-methyltransferase: egtD (Athai_00980).
* Imidazole-4-acetaldehyde => Imidazole-4-acetate. Imidazole-4-acetaldehyde + NAD+ + H2O <=> Imidazole-4-acetate + NADH + H+ (R04065, EC 1.2.1.3). Catalysed by aldehyde dehydrogenase (NAD+): Athai_06250.
